# RNA biosynthesis > DNA-dependent RNA polymerase complexes > RNA polymerase I complex > subunit NRPA3

Organism: Cucumis sativus
Source: MapMan bin assignment (MapMan store resource 536)

Genes assigned to this bin (1):
- csav3_3g004150

Identifier: 15.1.1.3
Parent bin: RNA biosynthesis > DNA-dependent RNA polymerase complexes > RNA polymerase I complex
